AGORA2 Leclercia adecarboxylata ATCC 23216 NBRC 102595: Pyrimidine synthesis
Organism: Leclercia adecarboxylata ATCC 23216 NBRC 102595
23 reactions and 23 genes.
Reactions are grouped by the subsystem they have in other AGORA2 strains.

- 2 ATP + L-glutamine + H2O + Bicarbonate => 2 ADP + Carbamoyl phosphate + L-glutamate + 2 H+ + phosphate in the cytoplasm. Carbamoyl-Phosphate Synthase (Glutamine-Hydrolysing) (EC 6.3.5.5), encoded by GLAD_RS07850 and GLAD_RS07845.
- L-aspartate + Carbamoyl phosphate => N-Carbamoyl-L-aspartate + H+ + phosphate in the cytoplasm. aspartate carbamoyltransferase (EC 2.1.3.2), encoded by GLAD_RS08730 or GLAD_RS08735.
- (S)-dihydroorotate + H2O <=> N-Carbamoyl-L-aspartate + H+ in the cytoplasm. Dihydroorotase (EC 3.5.2.3), encoded by GLAD_RS03195 or GLAD_RS14695.
- ATP + L-glutamine + H2O + UTP => ADP + CTP + L-glutamate + 2 H+ + phosphate in the cytoplasm. CTP Synthase (Glutamine) (EC 6.3.4.2), encoded by GLAD_RS02570 or GLAD_RS15650.
- (S)-dihydroorotate + Ubiquinone-8 => Orotate + Ubiquinol-8 in the cytoplasm. dihydoorotic acid dehydrogenase (quinone8) (EC 1.3.5.2), encoded by (GLAD_RS14710 and GLAD_RS14705) or GLAD_RS03780.
- Orotate + 5-Phospho-alpha-D-ribose 1-diphosphate => Orotidine 5-phosphate + Diphosphate in the cytoplasm. Orotidine-5-phosphate pyrophosphate phosphoribosyltransferase (EC 2.4.2.10), encoded by GLAD_RS10440.
- H+ + Orotidine 5-phosphate => CO2 + UMP in the cytoplasm. Orotidine-5-Phosphate Decarboxylase (EC 4.1.1.23), encoded by GLAD_RS21265.
- (S)-dihydroorotate + Menaquinone 8 => Menaquinol 8 + Orotate in the cytoplasm. dihydroorotic acid (menaquinone-8) (EC 1.3.5.2), encoded by (GLAD_RS14710 and GLAD_RS14705) or GLAD_RS03780.
- ATP + Uridine => ADP + H+ + UMP in the cytoplasm. Uridine Kinase (ATP:Uridine) (EC 2.7.1.213, 2.7.1.48), encoded by GLAD_RS18550.
- Cytidine + dCTP => CMP + dCDP + H+ in the cytoplasm. cytidine kinase (dCTP:Cytidine) (EC 2.7.1.48), encoded by GLAD_RS18550.
- Cytidine + dUTP => CMP + dUDP + H+ in the cytoplasm. cytidine kinase (dUTP:Cytidine) (EC 2.7.1.48), encoded by GLAD_RS18550.
- Cytidine + dATP => CMP + dADP + H+ in the cytoplasm. cytidine kinase (dATP:Cytidine) (EC 2.7.1.48), encoded by GLAD_RS18550.
- Cytidine + dGTP => CMP + dGDP + H+ in the cytoplasm. cytidine kinase (dGTP:Cytidine) (EC 2.7.1.48), encoded by GLAD_RS18550.
- Cytidine + dTTP => CMP + dTDP + H+ in the cytoplasm. cytidine kinase (dTTP:Cytidine) (EC 2.7.1.48), encoded by GLAD_RS18550.
- GTP + Uridine => GDP + H+ + UMP in the cytoplasm. uridine kinase (GTP:Uridine) (EC 2.7.1.48), encoded by GLAD_RS18550.
- ITP(3-) + Uridine => H+ + IDP(3-) + UMP in the cytoplasm. uridine kinase (ITP:Uridine) (EC 2.7.1.48), encoded by GLAD_RS18550.
- Uridine + UTP => H+ + UDP + UMP in the cytoplasm. uridine kinase (UTP:Uridine) (EC 2.7.1.48), encoded by GLAD_RS18550.
- dCTP + Uridine => dCDP + H+ + UMP in the cytoplasm. uridine kinase (dCTP:Uridine) (EC 2.7.1.48), encoded by GLAD_RS18550.
- dUTP + Uridine => dUDP + H+ + UMP in the cytoplasm. uridine kinase (dUTP:Uridine) (EC 2.7.1.48), encoded by GLAD_RS18550.
- dATP + Uridine => dADP + H+ + UMP in the cytoplasm. uridine kinase (dATP:Uridine) (EC 2.7.1.48), encoded by GLAD_RS18550.
- dGTP + Uridine => dGDP + H+ + UMP in the cytoplasm. uridine kinase (dGTP:Uridine) (EC 2.7.1.48), encoded by GLAD_RS18550.
- dTTP + Uridine => dTDP + H+ + UMP in the cytoplasm. uridine kinase (dTTP:Uridine) (EC 2.7.1.48), encoded by GLAD_RS18550.
- alpha-D-Ribose 5-phosphate + uracil <=> H2O + Pseudouridine 5-phosphate in the cytoplasm. yUMP synthetase (EC 4.2.1.70), encoded by (GLAD_RS13590 and GLAD_RS17620) or (GLAD_RS02855 and GLAD_RS18040 and GLAD_RS16650 and (GLAD_RS07775 or GLAD_RS16320) and GLAD_RS03080 and GLAD_RS21195).